Polypeptide chain elongation in Candidozyma duobushaemuli

Class: Protein biosynthesis. Proteins placed by automatic annotation (unreviewed entries).

Member. Genes: CXQ87_000618 (A0A2V1AJC6)
  ATP + H2O = ADP + phosphate + H(+) [RHEA:13065]
Other members. Genes: MEF1 (CXQ87_001705, A0A2V1A4V1)
